One subsystem of EMBL GEMs Arenibacter certesii DSM 19833, a genome-scale metabolic model of Arenibacter certesii DSM 19833: 6 reactions and 9 genes.
The model file names no subsystems; reactions are grouped by the subsystem or pathway that their identifiers have in BiGG, VMH, KEGG or MetaCyc, so a group may be only a fragment of its pathway.

1. Glutaminase, EC 6.3.5.5
   L-Glutamine + H2O → L-Glutamate + Ammonium  (periplasm)
   Genes: WP_026812540.1

2. Glutamine synthetase, EC 6.3.1.2
   ATP + L-Glutamate + Ammonium → ADP + L-Glutamine + H+ + Phosphate  (cytosol)
   Genes: WP_026812043.1 or WP_026812044.1

3. Glutaminase, EC 6.3.5.5
   L-Glutamine + H2O → L-Glutamate + Ammonium  (cytosol)
   Genes: WP_026815267.1

4. Glutamate dehydrogenase  NAD, EC 1.4.1.4
   L-Glutamate + H2O + Nicotinamide adenine dinucleotide → 2-Oxoglutarate + H+ + Nicotinamide adenine dinucleotide - reduced + Ammonium  (cytosol)
   Genes: WP_026811940.1 or WP_026815052.1

5. Glutamate dehydrogenase (NADP), EC 1.4.1.4
   L-Glutamate + H2O + Nicotinamide adenine dinucleotide phosphate ⇌ 2-Oxoglutarate + H+ + Nicotinamide adenine dinucleotide phosphate - reduced + Ammonium  (cytosol)
   Genes: WP_026811940.1 or WP_026814849.1 or WP_026815052.1

6. Glutamate synthase (NADPH), EC 1.4.1.13
   2-Oxoglutarate + L-Glutamine + H+ + Nicotinamide adenine dinucleotide phosphate - reduced → 2 L-Glutamate + Nicotinamide adenine dinucleotide phosphate  (cytosol)
   Genes: WP_026814846.1 and WP_026814847.1

Subsystem: Glutamate metabolism